One subsystem of Gut microbiome atlas model msp_0613, a genome-scale metabolic model of unclassified Catabacter (metagenomic species pangenome msp_0613): 39 reactions.
The model file names no subsystems; reactions are grouped by the subsystem or pathway that their identifiers have in BiGG, VMH, KEGG or MetaCyc, so a group may be only a fragment of its pathway.

reaction | equation | compartment | EC | gene rule | PMID
Cytidine-5'-monophosphate phosphohydrolase | H2O + CMP => Phosphate + H+ + Cytidine | cytosol | 3.1.3.5, 3.1.3.5 | - | -
ATP:cytidine 5'-phosphotransferase | ATP + Cytidine => ADP + CMP | cytosol | 2.7.1.48 | - | -
UTP:cytidine 5'-phosphotransferase | UTP + Cytidine => UDP + CMP | cytosol | 2.7.1.48 | - | -
GTP:cytidine 5'-phosphotransferase | GTP + Cytidine => GDP + CMP | cytosol | 2.7.1.48 | - | -
ITP:cytidine 5'-phosphotransferase | ITP + Cytidine => CMP + IDP | cytosol | 2.7.1.48 | - | -
Cytidine aminohydrolase | H2O + H+ + Cytidine => NH3 + Uridine | cytosol | 3.5.4.5 | - | -
ATP:uridine 5'-phosphotransferase | ATP + Uridine => ADP + UMP | cytosol | 2.7.1.48 | - | -
ATP:nucleoside-phosphate phosphotransferase | ATP + UMP <=> ADP + UDP | cytosol | 2.7.4.4, 2.7.4.14, 2.7.4.22, 2.7.4.- | - | -
Uridine 5'-monophosphate phosphohydrolase | H2O + UMP => Phosphate + H+ + Uridine | cytosol | 3.1.3.5, 3.1.3.5 | - | -
UTP:uridine 5'-phosphotransferase | UTP + Uridine => UDP + UMP | cytosol | 2.7.1.48 | - | -
Orotidine-5'-phosphate carboxy-lyase | H+ + Orotidylic acid <=> CO2 + UMP | cytosol | 4.1.1.23 | - | -
GTP:uridine 5'-phosphotransferase | GTP + Uridine => GDP + UMP | cytosol | 2.7.1.48 | - | -
ITP:uridine 5'-phosphotransferase | ITP + Uridine => IDP + UMP | cytosol | 2.7.1.48 | - | -
dGTP:uridine 5'-phosphotransferase | dGTP + Uridine => UMP + dGDP | cytosol | 2.7.1.48 | - | -
dUTP:uridine 5'-phosphotransferase | Uridine + dUTP => UMP + dUDP | cytosol | 2.7.1.48 | - | -
ATP:dTMP phosphotransferase | ATP + dUMP <=> ADP + dUDP | cytosol | 2.7.4.4, 2.7.4.9 | - | -
dGTP:cytidine 5'-phosphotransferase | dGTP + Cytidine => CMP + dGDP | cytosol | 2.7.1.48 | - | -
Cytidine ribohydrolase | H2O + Cytidine <=> D-Ribose + Cytosine | cytosol | 3.2.2.8 | - | -
dUTP:cytidine 5'-phosphotransferase | dUTP + Cytidine => CMP + dUDP | cytosol | 2.7.1.48 | - | -
ATP:CMP phosphotransferase | ATP + CMP <=> ADP + CDP | cytosol | 2.7.4.14 | - | -
UTP:ammonia ligase(ADP-forming) | ATP + NH3 + UTP <=> ADP + Phosphate + CTP + 2 H+ | cytosol | 6.3.4.2 | - | -
UTP:ammonia ligase(ADP-forming) | H2O + ATP + L-Glutamine + UTP => ADP + Phosphate + L-Glutamate + CTP + 2 H+ | cytosol | 6.3.4.2 | - | -
Carbon-dioxide:L-glutamine amido-ligase (ADP-forming, | H2O + 2 ATP + L-Glutamine + H2CO3 => 2 ADP + Phosphate + L-Glutamate + H+ + Carbamoylphosphate | cytosol | 6.3.5.5 | - | -
Carbamoyl-phosphate:L-aspartate carbamoyltransferase | L-Aspartate + Carbamoylphosphate => Phosphate + 2 H+ + N-Carbamoyl-L-aspartate | cytosol | 2.1.3.2 | - | -
(S)-Dihydroorotate amidohydrolase | H2O + S-Dihydroorotate <=> H+ + N-Carbamoyl-L-aspartate | cytosol | 3.5.2.3 | - | -
UMP:pyrophosphate phosphoribosyltransferase | Uracil + PRPP => PPi + UMP | cytosol | 2.4.2.9 | - | -
(S)-Dihydroorotate:(acceptor) oxidoreductase | NADH + H+ + Orotate => NAD + S-Dihydroorotate | cytosol | 1.3.1.14, 1.3.99.11, 1.3.3.2 | - | -
Orotidine-5'-phosphate:pyrophosphate phosphoribosyltransferase | PRPP + Orotate => PPi + Orotidylic acid | cytosol | 2.4.2.10 | - | -
ATP:dTMP phosphotransferase | ATP + dTMP <=> ADP + dTDP | cytosol | 2.7.4.12, 2.7.4.9 | - | -
Deoxycytidine aminohydrolase | H2O + H+ + Deoxycytidine => NH3 + Deoxyuridine | cytosol | 3.5.4.14, 3.5.4.5 | - | -
ATP:deoxyuridine 5'-phosphotransferase | ATP + Deoxyuridine => ADP + dUMP | cytosol | 2.7.1.21 | - | -
5'-nucleotidase (dUMP) | H2O + dUMP => Phosphate + H+ + Deoxyuridine | cytosol | 3.1.3.5, 3.1.3.5 | - | -
2',3'-Cyclic UMP 3'-nucleotidohydrolase | H2O + 2',3'-Cyclic UMP => 3'-UMP | cytosol | 3.1.4.16 | - | -
Uridine 3'-monophosphate phosphohydrolase | H2O + 3'-UMP => Phosphate + H+ + Uridine | cytosol | 3.1.3.6 | - | -
2',3'-Cyclic CMP 3'-nucleotidohydrolase | H2O + 2',3'-Cyclic CMP => 3'-CMP | cytosol | 3.1.4.16 | - | -
Cytidine 3'-phosphate phosphohydrolase | H2O + 3'-CMP => Phosphate + H+ + Cytidine | cytosol | 3.1.3.6 | - | -
Ribonucleotide reductase: UTP | UTP + trdrd => H2O + dUTP + trdox | cytosol | 1.17.4.2 | - | -
dUTP nucleotidohydrolase | H2O + dUTP => PPi + dUMP | cytosol | 3.6.1.19, 3.6.1.23 | - | -
TRDR | NADP + trdrd => NADPH + H+ + trdox | cytosol | 1.6.4.5, 1.8.1.9 | - | -

Subsystem: Pyrimidine metabolism